Organism: Lonicera japonica
Source: MapMan bin assignment (PLAZA 5.0)

Genes assigned to this bin (5):
Lj1A57T48, Lj2A1160T38, Lj4A49T80, Lj5P91T46, Lj9A656T46

MapMan bin: Cell cycle organisation > organellar DNA replication > single-stranded DNA (ssDNA) maintenance > ssDNA-binding protein (OSB)
Identifier: 13.5.5.2
Parent bin: Cell cycle organisation > organellar DNA replication > single-stranded DNA (ssDNA) maintenance
